RNA biosynthesis > RNA polymerase II-dependent transcription > transcription initiation > TFIIh basal transcription factor complex > core module > component SSL2/XPB
Oryza brachyantha, MapMan bin assignment (PLAZA 5.0)

Identifier: 15.3.3.5.1.3
Parent bin: RNA biosynthesis > RNA polymerase II-dependent transcription > transcription initiation > TFIIh basal transcription factor complex > core module

Genes assigned to this bin (1):
- LOC102716825 (general transcription and DNA repair factor IIH helicase subunit XPB1-like)
